Organism: Arachis duranensis
Source: PlantRegMap
Method: promoter motif matches that lie in conserved elements or pass the FunTFBS conservation filter

Targets with a functional binding site (FunTFBS) (30):
Aradu.1RW4Q, Aradu.2ML3S, Aradu.2T9JU, Aradu.33DTZ, Aradu.5DV04, Aradu.79I5D, Aradu.8IN6N, Aradu.A834G, Aradu.CJA4E, Aradu.CLV4G, Aradu.DK53P, Aradu.EDM0A, Aradu.FZ6D2, Aradu.G08YM, Aradu.G94RL, Aradu.GMN2P, Aradu.HK2E0, Aradu.KQJ6M, Aradu.L6D5M, Aradu.N1IDK, Aradu.ND2VP, Aradu.Q86YJ, Aradu.QKF1E, Aradu.R70EP, Aradu.R9DMI,
Aradu.UX7L3, Aradu.WH0G7, Aradu.WX07V, Aradu.X1GVD, Aradu.X87GF

Targets with a motif in a conserved element (176):
Aradu.07LFN, Aradu.08H0Q, Aradu.096I4, Aradu.0ES15, Aradu.0P7PW, Aradu.0QV9N, Aradu.0T57F, Aradu.1C3RX, Aradu.1EH3D, Aradu.2194I, Aradu.28UGC, Aradu.2J678, Aradu.31UFB, Aradu.3856H, Aradu.3C7HF, Aradu.3K5AX, Aradu.3T4GH, Aradu.3TJ8Z, Aradu.4A8AD, Aradu.4H615, Aradu.59PWI, Aradu.5GG8Q, Aradu.5LP7F, Aradu.68JAU, Aradu.69JL5,
Aradu.69Y6K, Aradu.6AZ0N, Aradu.6C8N6, Aradu.6V1PP, Aradu.71YA1, Aradu.72HG2, Aradu.7E3FL, Aradu.7FC0G, Aradu.7N7HA, Aradu.7PT52, Aradu.7WL5U, Aradu.7X826, Aradu.84F1A, Aradu.89624, Aradu.8C5P3, Aradu.8EY8P, Aradu.8H2B0, Aradu.8Y22U, Aradu.9G0ZC, Aradu.9GG9E, Aradu.9GU6J, Aradu.9H4V1, Aradu.9KC1H, Aradu.9P11W, Aradu.9ZQ71,
Aradu.A2CMF, Aradu.A4NIY, Aradu.A613Z, Aradu.A6VDY, Aradu.AB0SU, Aradu.AIW9R, Aradu.B1VPF, Aradu.B2STS, Aradu.BF50I, Aradu.BG1SG, Aradu.BGP6I, Aradu.BL57L, Aradu.BY33U, Aradu.C6U65, Aradu.CQY86, Aradu.D4VWB, Aradu.DPF1F, Aradu.E1VP1, Aradu.EC2U8, Aradu.F40D1, Aradu.FG2TQ, Aradu.FPH08, Aradu.FTW0W, Aradu.FV4D1, Aradu.FZ269,
Aradu.G09L8, Aradu.G0E6T, Aradu.G12B8, Aradu.G353R, Aradu.G4IDA, Aradu.G4NCZ, Aradu.G7NA8, Aradu.G9UB3, Aradu.GFT6J, Aradu.GN0L8, Aradu.GVS2S, Aradu.H8T23, Aradu.HPR83, Aradu.I9RLC, Aradu.IC7S4, Aradu.IG401, Aradu.IM9AT, Aradu.IU18H, Aradu.IWX0Z, Aradu.J0IBZ, Aradu.J7LHV, Aradu.JEF8K, Aradu.JM1K2, Aradu.JN5T7, Aradu.JS0R2,
Aradu.K1T21, Aradu.K1XV1, Aradu.K7AFI, Aradu.KJ74K, Aradu.L9AIZ, Aradu.LF0Z4, Aradu.LG1WZ, Aradu.M5WCG, Aradu.M5XB9, Aradu.M63S1, Aradu.N0B1Y, Aradu.N0LVM, Aradu.N0VBS, Aradu.N327A, Aradu.N5Y0T, Aradu.NJ6Z2, Aradu.NNP8F, Aradu.NQC4B, Aradu.NSL0R, Aradu.PCF48, Aradu.PEH3C, Aradu.PGL5A, Aradu.PGZ01, Aradu.PU1U6, Aradu.QG5S1,
Aradu.QIF4L, Aradu.QM719, Aradu.QYR6V, Aradu.RCK6Q, Aradu.RK7RG, Aradu.RT9KH, Aradu.SDN84, Aradu.SF9ZV, Aradu.SJK47, Aradu.SQ8X7, Aradu.T30RI, Aradu.T35QD, Aradu.TRH94, Aradu.U3X2M, Aradu.U9KEB, Aradu.UAH84, Aradu.UC19M, Aradu.UD2F8, Aradu.UTW26, Aradu.UW32B, Aradu.UWU2J, Aradu.UY71M, Aradu.V02P7, Aradu.V0B1P, Aradu.V8MCV,
Aradu.VAJ87, Aradu.VG3CJ, Aradu.VNK2F, Aradu.W7KJX, Aradu.W7TVZ, Aradu.W9C3M, Aradu.WD8GP, Aradu.WKT9D, Aradu.WN7KB, Aradu.WW6MG, Aradu.WYR1J, Aradu.WZQ8L, Aradu.X53KQ, Aradu.X9KQ5, Aradu.XJ48N, Aradu.XN81L, Aradu.Y8PHR, Aradu.YAR4M, Aradu.YCJ90, Aradu.YNN2E, Aradu.YR7RF, Aradu.Z75EP, Aradu.ZKR0I, Aradu.ZLT39, Aradu.ZPB6A,
Aradu.ZPP4Z

Regulon: Aradu.D0JN5 targets
